Oxidative phosphorylation in Novosphingobium resinovorum

Class: Energy metabolism. Proteins placed by automatic annotation (unreviewed entries).

Member: cytochrome-c oxidase (EC 7.1.1.9). Genes: BES08_17900 (A0A031JAX7), BES08_12900 (A0A031JWP8), BES08_15700 (A0A1D8A7E4)
  4 Fe(II)-[cytochrome c] + O2 + 8 H(+)(in) = 4 Fe(III)-[cytochrome c] + 2 H2O + 4 H(+)(out) [RHEA:11436]
Other members. Genes: BES08_12885 (A0A1D8A635)
